Regulon: Zpz_sc03307.1.g00060.1.sm.mkhc targets (part 1 of 2)
Species: Zoysia pacifica
Database: PlantRegMap

Genes with the motif in their promoter (1095):
Zpz_sc00001.1.g00240.1.am.mkhc, Zpz_sc00001.1.g00530.1.sm.mkhc, Zpz_sc00001.1.g01030.1.sm.mk, Zpz_sc00001.1.g01810.1.sm.mk, Zpz_sc00001.1.g01940.1.sm.mk, Zpz_sc00001.1.g01960.1.am.mk, Zpz_sc00001.1.g02190.1.am.mk, Zpz_sc00001.1.g02270.1.sm.mk, Zpz_sc00001.1.g02280.1.sm.mkhc, Zpz_sc00001.1.g03160.1.am.mk, Zpz_sc00002.1.g00190.1.am.mk, Zpz_sc00002.1.g00570.1.am.mk, Zpz_sc00002.1.g01570.1.am.mk, Zpz_sc00003.1.g00130.1.sm.mk, Zpz_sc00003.1.g01110.1.am.mkhc, Zpz_sc00005.1.g00170.1.am.mk, Zpz_sc00006.1.g00580.1.sm.mk, Zpz_sc00007.1.g01570.1.sm.mk, Zpz_sc00007.1.g01610.1.am.mk, Zpz_sc00007.1.g01710.1.am.mk, Zpz_sc00008.1.g00790.1.sm.mk, Zpz_sc00008.1.g01460.1.sm.mk, Zpz_sc00009.1.g00240.1.am.mk, Zpz_sc00010.1.g00010.1.am.mk, Zpz_sc00011.1.g00230.1.am.mk,
Zpz_sc00014.1.g00070.1.am.mk, Zpz_sc00015.1.g01060.1.am.mk, Zpz_sc00016.1.g00740.1.sm.mk, Zpz_sc00016.1.g01040.1.am.mk, Zpz_sc00016.1.g01240.1.am.mk, Zpz_sc00017.1.g00250.1.sm.mkhc, Zpz_sc00017.1.g01430.1.sm.mkhc, Zpz_sc00018.1.g00050.1.am.mk, Zpz_sc00018.1.g00300.1.am.mk, Zpz_sc00018.1.g00870.1.am.mkhc, Zpz_sc00019.1.g00470.1.am.mkhc, Zpz_sc00020.1.g00880.1.sm.mk, Zpz_sc00021.1.g00020.1.am.mk, Zpz_sc00021.1.g00550.1.sm.mk, Zpz_sc00022.1.g00610.1.sm.mk, Zpz_sc00022.1.g00670.1.am.mkhc, Zpz_sc00022.1.g00850.1.am.mk, Zpz_sc00024.1.g00090.1.sm.mkhc, Zpz_sc00024.1.g00310.1.am.mk, Zpz_sc00025.1.g00070.1.es.mkhc, Zpz_sc00026.1.g00470.1.am.mk, Zpz_sc00026.1.g01020.1.sm.mk, Zpz_sc00027.1.g00430.1.am.mk, Zpz_sc00029.1.g00090.1.am.mk, Zpz_sc00029.1.g00140.1.am.mk,
Zpz_sc00029.1.g00170.1.am.mkhc, Zpz_sc00030.1.g00360.1.sm.mkhc, Zpz_sc00030.1.g00860.1.sm.mkhc, Zpz_sc00031.1.g01150.1.am.mk, Zpz_sc00033.1.g00050.1.sm.mk, Zpz_sc00033.1.g00060.1.am.mk, Zpz_sc00033.1.g00230.1.am.mk, Zpz_sc00033.1.g00320.1.am.mkhc, Zpz_sc00034.1.g00170.1.sm.mkhc, Zpz_sc00034.1.g00430.1.es.mkhc, Zpz_sc00036.1.g00410.1.sm.mkhc, Zpz_sc00039.1.g00670.1.sm.mk, Zpz_sc00042.1.g00040.1.am.mk, Zpz_sc00043.1.g00560.1.am.mk, Zpz_sc00045.1.g00670.1.am.mk, Zpz_sc00046.1.g00210.1.am.mk, Zpz_sc00046.1.g01030.1.sm.mkhc, Zpz_sc00047.1.g00090.1.am.mk, Zpz_sc00047.1.g00590.1.am.mk, Zpz_sc00048.1.g00630.1.sm.mk, Zpz_sc00049.1.g00370.1.am.mk, Zpz_sc00050.1.g00160.1.am.mk, Zpz_sc00050.1.g00510.1.am.mk, Zpz_sc00053.1.g00260.1.am.mk, Zpz_sc00055.1.g00260.1.sm.mkhc,
Zpz_sc00055.1.g00560.1.sm.mkhc, Zpz_sc00055.1.g00640.1.es.mkhc, Zpz_sc00055.1.g00840.1.sm.mk, Zpz_sc00057.1.g00240.1.es.mkhc, Zpz_sc00057.1.g00310.1.am.mk, Zpz_sc00058.1.g00010.1.am.mk, Zpz_sc00058.1.g00020.1.am.mk, Zpz_sc00058.1.g00620.1.sm.mkhc, Zpz_sc00058.1.g00860.1.am.mk, Zpz_sc00060.1.g00400.1.am.mk, Zpz_sc00062.1.g00700.1.am.mkhc, Zpz_sc00064.1.g00040.1.sm.mk, Zpz_sc00064.1.g00470.1.sm.mkhc, Zpz_sc00067.1.g00330.1.am.mk, Zpz_sc00068.1.g00200.1.am.mkhc, Zpz_sc00069.1.g00720.1.sm.mkhc, Zpz_sc00070.1.g00110.1.sm.mk, Zpz_sc00071.1.g00020.1.sm.mk, Zpz_sc00072.1.g00220.1.sm.mkhc, Zpz_sc00072.1.g00340.1.sm.mkhc, Zpz_sc00073.1.g00150.1.sm.mk, Zpz_sc00079.1.g00180.1.am.mk, Zpz_sc00082.1.g00010.1.am.mk, Zpz_sc00082.1.g00110.1.sm.mk, Zpz_sc00084.1.g00190.1.am.mk,
Zpz_sc00086.1.g00110.1.sm.mkhc, Zpz_sc00086.1.g00490.1.sm.mkhc, Zpz_sc00088.1.g00080.1.sm.mkhc, Zpz_sc00088.1.g00230.1.sm.mkhc, Zpz_sc00088.1.g00540.1.es.mkhc, Zpz_sc00088.1.g00630.1.am.mk, Zpz_sc00088.1.g00640.1.am.mk, Zpz_sc00089.1.g00260.1.am.mk, Zpz_sc00091.1.g00070.1.sm.mk, Zpz_sc00091.1.g00330.1.es.mkhc, Zpz_sc00094.1.g00030.1.am.mk, Zpz_sc00094.1.g00090.1.sm.mk, Zpz_sc00095.1.g00240.1.am.mk, Zpz_sc00096.1.g00440.1.am.mk, Zpz_sc00096.1.g00570.1.am.mk, Zpz_sc00096.1.g00670.1.sm.mk, Zpz_sc00097.1.g00240.1.sm.mkhc, Zpz_sc00097.1.g00300.1.sm.mk, Zpz_sc00101.1.g00320.1.sm.mk, Zpz_sc00102.1.g00030.1.am.mk, Zpz_sc00103.1.g00090.1.am.mk, Zpz_sc00104.1.g00170.1.sm.mkhc, Zpz_sc00105.1.g00270.1.am.mk, Zpz_sc00106.1.g00170.1.am.mk, Zpz_sc00108.1.g00070.1.sm.mk,
Zpz_sc00110.1.g00540.1.am.mk, Zpz_sc00110.1.g00680.1.sm.mkhc, Zpz_sc00111.1.g00600.1.sm.mkhc, Zpz_sc00111.1.g00620.1.am.mkhc, Zpz_sc00113.1.g00130.1.sm.mkhc, Zpz_sc00114.1.g00140.1.am.mk, Zpz_sc00115.1.g00020.1.am.mk, Zpz_sc00115.1.g00130.1.sm.mkhc, Zpz_sc00116.1.g00040.1.am.mk, Zpz_sc00116.1.g00120.1.sm.mk, Zpz_sc00116.1.g00170.1.am.mk, Zpz_sc00117.1.g00090.1.sm.mk, Zpz_sc00117.1.g00270.1.am.mk, Zpz_sc00117.1.g00580.1.am.mk, Zpz_sc00119.1.g00600.1.am.mk, Zpz_sc00120.1.g00160.1.sm.mkhc, Zpz_sc00120.1.g00200.1.sm.mkhc, Zpz_sc00120.1.g00400.1.sm.mk, Zpz_sc00120.1.g00650.1.am.mk, Zpz_sc00121.1.g00560.1.sm.mkhc, Zpz_sc00122.1.g00090.1.am.mk, Zpz_sc00123.1.g00360.1.am.mk, Zpz_sc00124.1.g00090.1.am.mk, Zpz_sc00124.1.g00100.1.am.mkhc, Zpz_sc00124.1.g00500.1.sm.mk,
Zpz_sc00125.1.g00230.1.sm.mkhc, Zpz_sc00125.1.g00240.1.am.mk, Zpz_sc00125.1.g00280.1.am.mkhc, Zpz_sc00125.1.g00340.1.sm.mkhc, Zpz_sc00127.1.g00200.1.sm.mkhc, Zpz_sc00131.1.g00060.1.sm.mk, Zpz_sc00137.1.g00250.1.sm.mkhc, Zpz_sc00142.1.g00280.1.sm.mkhc, Zpz_sc00145.1.g00250.1.sm.mkhc, Zpz_sc00146.1.g00170.1.am.mk, Zpz_sc00146.1.g00210.1.am.mk, Zpz_sc00146.1.g00520.1.am.mk, Zpz_sc00146.1.g00680.1.sm.mk, Zpz_sc00147.1.g00070.1.am.mk, Zpz_sc00148.1.g00290.1.am.mk, Zpz_sc00148.1.g00410.1.am.mkhc, Zpz_sc00149.1.g00570.1.sm.mkhc, Zpz_sc00155.1.g00210.1.am.mk, Zpz_sc00158.1.g00350.1.sm.mk, Zpz_sc00158.1.g00490.1.sm.mkhc, Zpz_sc00160.1.g00330.1.sm.mkhc, Zpz_sc00160.1.g00340.1.sm.mkhc, Zpz_sc00165.1.g00220.1.sm.mk, Zpz_sc00165.1.g00230.1.sm.mk, Zpz_sc00165.1.g00560.1.sm.mk,
Zpz_sc00167.1.g00140.1.sm.mkhc, Zpz_sc00169.1.g00570.1.sm.mk, Zpz_sc00169.1.g00580.1.am.mk, Zpz_sc00171.1.g00320.1.sm.mkhc, Zpz_sc00172.1.g00300.1.am.mk, Zpz_sc00174.1.g00300.1.sm.mk, Zpz_sc00174.1.g00580.1.sm.mkhc, Zpz_sc00175.1.g00350.1.am.mk, Zpz_sc00180.1.g00370.1.sm.mkhc, Zpz_sc00180.1.g00430.1.am.mkhc, Zpz_sc00184.1.g00050.1.sm.mk, Zpz_sc00184.1.g00170.1.am.mk, Zpz_sc00190.1.g00260.1.sm.mkhc, Zpz_sc00191.1.g00010.1.am.mk, Zpz_sc00194.1.g00090.1.sm.mk, Zpz_sc00195.1.g00020.1.sm.mkhc, Zpz_sc00195.1.g00200.1.am.mk, Zpz_sc00196.1.g00590.1.sm.mk, Zpz_sc00197.1.g00080.1.sm.mk, Zpz_sc00201.1.g00010.1.sm.mk, Zpz_sc00210.1.g00390.1.am.mk, Zpz_sc00210.1.g00400.1.am.mk, Zpz_sc00213.1.g00230.1.am.mk, Zpz_sc00213.1.g00320.1.sm.mkhc, Zpz_sc00215.1.g00120.1.am.mk,
Zpz_sc00220.1.g00250.1.am.mk, Zpz_sc00220.1.g00260.1.sm.mk, Zpz_sc00221.1.g00160.1.am.mk, Zpz_sc00222.1.g00130.1.sm.mk, Zpz_sc00226.1.g00030.1.am.mk, Zpz_sc00228.1.g00100.1.am.mk, Zpz_sc00232.1.g00040.1.sm.mk, Zpz_sc00232.1.g00070.1.am.mkhc, Zpz_sc00232.1.g00170.1.sm.mk, Zpz_sc00234.1.g00180.1.am.mk, Zpz_sc00234.1.g00200.1.sm.mkhc, Zpz_sc00234.1.g00410.1.am.mk, Zpz_sc00238.1.g00170.1.am.mk, Zpz_sc00238.1.g00290.1.sm.mkhc, Zpz_sc00239.1.g00150.1.sm.mkhc, Zpz_sc00244.1.g00160.1.sm.mkhc, Zpz_sc00253.1.g00330.1.sm.mk, Zpz_sc00255.1.g00060.1.am.mk, Zpz_sc00257.1.g00500.1.am.mkhc, Zpz_sc00260.1.g00150.1.sm.mk, Zpz_sc00261.1.g00550.1.sm.mk, Zpz_sc00268.1.g00150.1.sm.mk, Zpz_sc00274.1.g00340.1.am.mk, Zpz_sc00275.1.g00420.1.sm.mk, Zpz_sc00278.1.g00210.1.sm.mk,
Zpz_sc00279.1.g00490.1.am.mk, Zpz_sc00281.1.g00390.1.am.mk, Zpz_sc00282.1.g00350.1.am.mk, Zpz_sc00286.1.g00080.1.sm.mk, Zpz_sc00286.1.g00200.1.sm.mk, Zpz_sc00287.1.g00090.1.am.mk, Zpz_sc00289.1.g00340.1.sm.mk, Zpz_sc00290.1.g00030.1.am.mk, Zpz_sc00292.1.g00120.1.am.mk, Zpz_sc00292.1.g00130.1.sm.mk, Zpz_sc00292.1.g00350.1.sm.mk, Zpz_sc00294.1.g00420.1.am.mk, Zpz_sc00295.1.g00040.1.am.mk, Zpz_sc00295.1.g00060.1.sm.mk, Zpz_sc00295.1.g00120.1.am.mk, Zpz_sc00298.1.g00090.1.am.mk, Zpz_sc00298.1.g00110.1.am.mk, Zpz_sc00300.1.g00090.1.am.mk, Zpz_sc00300.1.g00210.1.am.mk, Zpz_sc00301.1.g00190.1.sm.mkhc, Zpz_sc00301.1.g00280.1.am.mkhc, Zpz_sc00304.1.g00410.1.sm.mkhc, Zpz_sc00304.1.g00450.1.sm.mk, Zpz_sc00306.1.g00130.1.sm.mk, Zpz_sc00307.1.g00160.1.am.mk,
Zpz_sc00311.1.g00070.1.am.mk, Zpz_sc00313.1.g00090.1.am.mk, Zpz_sc00314.1.g00060.1.am.mk, Zpz_sc00314.1.g00330.1.am.mk, Zpz_sc00314.1.g00360.1.sm.mkhc, Zpz_sc00314.1.g00370.1.am.mk, Zpz_sc00315.1.g00460.1.sm.mkhc, Zpz_sc00316.1.g00360.1.am.mkhc, Zpz_sc00318.1.g00090.1.sm.mk, Zpz_sc00318.1.g00100.1.am.mk, Zpz_sc00323.1.g00130.1.am.mkhc, Zpz_sc00327.1.g00070.1.sm.mkhc, Zpz_sc00327.1.g00110.1.am.mk, Zpz_sc00327.1.g00220.1.sm.mkhc, Zpz_sc00329.1.g00240.1.am.mk, Zpz_sc00332.1.g00200.1.sm.mk, Zpz_sc00333.1.g00060.1.am.mk, Zpz_sc00340.1.g00130.1.sm.mkhc, Zpz_sc00346.1.g00260.1.sm.mk, Zpz_sc00349.1.g00170.1.sm.mk, Zpz_sc00350.1.g00040.1.am.mk, Zpz_sc00351.1.g00040.1.sm.mkhc, Zpz_sc00356.1.g00320.1.sm.mkhc, Zpz_sc00356.1.g00350.1.sm.mkhc, Zpz_sc00358.1.g00110.1.am.mk,
Zpz_sc00358.1.g00210.1.am.mk, Zpz_sc00358.1.g00340.1.sm.mk, Zpz_sc00358.1.g00350.1.am.mkhc, Zpz_sc00360.1.g00360.1.sm.mk, Zpz_sc00362.1.g00010.1.sm.mkhc, Zpz_sc00362.1.g00170.1.am.mk, Zpz_sc00363.1.g00150.1.sm.mkhc, Zpz_sc00365.1.g00420.1.am.mk, Zpz_sc00370.1.g00350.1.am.mk, Zpz_sc00371.1.g00130.1.sm.mkhc, Zpz_sc00371.1.g00260.1.sm.mkhc, Zpz_sc00374.1.g00060.1.sm.mkhc, Zpz_sc00375.1.g00430.1.sm.mkhc, Zpz_sc00377.1.g00190.1.sm.mk, Zpz_sc00377.1.g00200.1.am.mk, Zpz_sc00378.1.g00030.1.am.mkhc, Zpz_sc00378.1.g00070.1.sm.mkhc, Zpz_sc00378.1.g00090.1.sm.mk, Zpz_sc00378.1.g00100.1.am.mk, Zpz_sc00385.1.g00340.1.sm.mkhc, Zpz_sc00386.1.g00180.1.sm.mk, Zpz_sc00389.1.g00070.1.sm.mk, Zpz_sc00393.1.g00060.1.am.mk, Zpz_sc00393.1.g00070.1.sm.mk, Zpz_sc00393.1.g00200.1.sm.mk,
Zpz_sc00395.1.g00100.1.sm.mkhc, Zpz_sc00403.1.g00170.1.sm.mk, Zpz_sc00404.1.g00030.1.sm.mk, Zpz_sc00405.1.g00010.1.sm.mk, Zpz_sc00412.1.g00100.1.am.mk, Zpz_sc00413.1.g00080.1.am.mk, Zpz_sc00414.1.g00060.1.sm.mk, Zpz_sc00418.1.g00270.1.am.mk, Zpz_sc00421.1.g00160.1.am.mk, Zpz_sc00423.1.g00040.1.sm.mk, Zpz_sc00423.1.g00080.1.sm.mk, Zpz_sc00426.1.g00230.1.sm.mk, Zpz_sc00426.1.g00240.1.sm.mk, Zpz_sc00429.1.g00040.1.sm.mkhc, Zpz_sc00430.1.g00050.1.am.mk, Zpz_sc00430.1.g00070.1.am.mk, Zpz_sc00433.1.g00220.1.sm.mk, Zpz_sc00434.1.g00060.1.sm.mkhc, Zpz_sc00434.1.g00160.1.am.mk, Zpz_sc00435.1.g00130.1.am.mk, Zpz_sc00437.1.g00030.1.am.mk, Zpz_sc00438.1.g00220.1.am.mk, Zpz_sc00439.1.g00010.1.am.mkhc, Zpz_sc00439.1.g00180.1.sm.mkhc, Zpz_sc00443.1.g00020.1.am.mk,
Zpz_sc00443.1.g00030.1.am.mk, Zpz_sc00444.1.g00080.1.am.mk, Zpz_sc00444.1.g00280.1.am.mk, Zpz_sc00448.1.g00170.1.am.mkhc, Zpz_sc00449.1.g00160.1.sm.mkhc, Zpz_sc00450.1.g00050.1.sm.mk, Zpz_sc00452.1.g00210.1.sm.mk, Zpz_sc00462.1.g00170.1.am.mk, Zpz_sc00463.1.g00010.1.sm.mk, Zpz_sc00466.1.g00140.1.sm.mkhc, Zpz_sc00466.1.g00340.1.sm.mk, Zpz_sc00470.1.g00180.1.am.mk, Zpz_sc00480.1.g00050.1.am.mk, Zpz_sc00480.1.g00220.1.am.mk, Zpz_sc00483.1.g00050.1.sm.mk, Zpz_sc00483.1.g00140.1.sm.mk, Zpz_sc00483.1.g00250.1.am.mk, Zpz_sc00486.1.g00140.1.am.mk, Zpz_sc00498.1.g00090.1.am.mk, Zpz_sc00504.1.g00110.1.sm.mkhc, Zpz_sc00509.1.g00030.1.sm.mk, Zpz_sc00509.1.g00040.1.sm.mk, Zpz_sc00509.1.g00050.1.am.mk, Zpz_sc00509.1.g00350.1.am.mk, Zpz_sc00511.1.g00040.1.am.mk,
Zpz_sc00517.1.g00350.1.sm.mk, Zpz_sc00518.1.g00070.1.am.mk, Zpz_sc00519.1.g00010.1.sm.mk, Zpz_sc00521.1.g00430.1.sm.mk, Zpz_sc00527.1.g00150.1.am.mk, Zpz_sc00527.1.g00330.1.sm.mkhc, Zpz_sc00529.1.g00420.1.sm.mk, Zpz_sc00532.1.g00160.1.sm.mkhc, Zpz_sc00532.1.g00180.1.sm.mkhc, Zpz_sc00533.1.g00040.1.am.mk, Zpz_sc00533.1.g00200.1.sm.mk, Zpz_sc00535.1.g00210.1.sm.mk, Zpz_sc00535.1.g00220.1.am.mk, Zpz_sc00536.1.g00020.1.am.mk, Zpz_sc00536.1.g00030.1.sm.mkhc, Zpz_sc00537.1.g00110.1.sm.mk, Zpz_sc00541.1.g00090.1.sm.mk, Zpz_sc00544.1.g00050.1.am.mk, Zpz_sc00545.1.g00140.1.sm.mkhc, Zpz_sc00547.1.g00010.1.am.mkhc, Zpz_sc00550.1.g00320.1.sm.mk, Zpz_sc00553.1.g00010.1.am.mkhc, Zpz_sc00553.1.g00360.1.sm.mk, Zpz_sc00558.1.g00060.1.sm.mkhc, Zpz_sc00560.1.g00020.1.am.mk,
Zpz_sc00560.1.g00310.1.am.mk, Zpz_sc00563.1.g00170.1.am.mk, Zpz_sc00563.1.g00260.1.am.mk, Zpz_sc00564.1.g00040.1.am.mk, Zpz_sc00564.1.g00260.1.sm.mk, Zpz_sc00565.1.g00340.1.am.mk, Zpz_sc00569.1.g00110.1.am.mk, Zpz_sc00572.1.g00050.1.sm.mk, Zpz_sc00572.1.g00060.1.am.mk, Zpz_sc00576.1.g00090.1.am.mk, Zpz_sc00576.1.g00220.1.sm.mkhc, Zpz_sc00579.1.g00320.1.am.mkhc, Zpz_sc00583.1.g00010.1.am.mk, Zpz_sc00584.1.g00110.1.sm.mkhc, Zpz_sc00584.1.g00240.1.am.mk, Zpz_sc00587.1.g00120.1.am.mk, Zpz_sc00588.1.g00260.1.sm.mk, Zpz_sc00589.1.g00230.1.am.mk, Zpz_sc00593.1.g00070.1.sm.mk, Zpz_sc00593.1.g00100.1.am.mk, Zpz_sc00598.1.g00190.1.am.mk, Zpz_sc00605.1.g00060.1.am.mk, Zpz_sc00606.1.g00290.1.sm.mkhc, Zpz_sc00606.1.g00330.1.sm.mkhc, Zpz_sc00606.1.g00340.1.sm.mkhc,
Zpz_sc00607.1.g00140.1.sm.mkhc, Zpz_sc00610.1.g00070.1.am.mk, Zpz_sc00610.1.g00130.1.sm.mkhc, Zpz_sc00610.1.g00200.1.sm.mkhc, Zpz_sc00610.1.g00260.1.am.mk, Zpz_sc00614.1.g00010.1.am.mk, Zpz_sc00614.1.g00290.1.sm.mkhc, Zpz_sc00625.1.g00040.1.am.mk, Zpz_sc00628.1.g00240.1.sm.mkhc, Zpz_sc00628.1.g00250.1.sm.mkhc, Zpz_sc00628.1.g00330.1.sm.mk, Zpz_sc00637.1.g00110.1.sm.mk, Zpz_sc00645.1.g00240.1.sm.mkhc, Zpz_sc00656.1.g00030.1.sm.mkhc, Zpz_sc00660.1.g00020.1.sm.mk, Zpz_sc00660.1.g00200.1.am.mk, Zpz_sc00664.1.g00030.1.am.mk, Zpz_sc00667.1.g00020.1.sm.mkhc, Zpz_sc00668.1.g00170.1.sm.mk, Zpz_sc00669.1.g00090.1.sm.mk, Zpz_sc00669.1.g00130.1.am.mk, Zpz_sc00670.1.g00030.1.sm.mk, Zpz_sc00677.1.g00040.1.sm.mk, Zpz_sc00681.1.g00060.1.sm.mk, Zpz_sc00681.1.g00070.1.am.mk,
Zpz_sc00683.1.g00090.1.sm.mk, Zpz_sc00686.1.g00080.1.am.mk, Zpz_sc00687.1.g00180.1.sm.mkhc, Zpz_sc00688.1.g00130.1.sm.mkhc, Zpz_sc00690.1.g00100.1.sm.mk, Zpz_sc00697.1.g00020.1.sm.mk, Zpz_sc00697.1.g00030.1.am.mk, Zpz_sc00697.1.g00380.1.am.mk, Zpz_sc00698.1.g00080.1.sm.mkhc, Zpz_sc00703.1.g00300.1.sm.mk, Zpz_sc00705.1.g00090.1.am.mk, Zpz_sc00707.1.g00260.1.am.mk, Zpz_sc00708.1.g00090.1.am.mk, Zpz_sc00708.1.g00190.1.am.mkhc, Zpz_sc00712.1.g00250.1.am.mk, Zpz_sc00717.1.g00040.1.am.mkhc, Zpz_sc00726.1.g00070.1.sm.mkhc, Zpz_sc00733.1.g00270.1.sm.mkhc, Zpz_sc00738.1.g00030.1.am.mk, Zpz_sc00739.1.g00040.1.sm.mk, Zpz_sc00744.1.g00020.1.sm.mkhc, Zpz_sc00744.1.g00130.1.sm.mk, Zpz_sc00747.1.g00110.1.am.mk, Zpz_sc00747.1.g00130.1.am.mk, Zpz_sc00759.1.g00160.1.sm.mkhc,
Zpz_sc00762.1.g00060.1.am.mk, Zpz_sc00764.1.g00050.1.sm.mk, Zpz_sc00765.1.g00120.1.am.mk, Zpz_sc00765.1.g00130.1.am.mk, Zpz_sc00765.1.g00190.1.sm.mk, Zpz_sc00766.1.g00150.1.am.mkhc, Zpz_sc00767.1.g00120.1.am.mk, Zpz_sc00777.1.g00190.1.am.mkhc, Zpz_sc00779.1.g00250.1.sm.mk, Zpz_sc00787.1.g00030.1.sm.mk, Zpz_sc00788.1.g00120.1.sm.mkhc, Zpz_sc00789.1.g00070.1.sm.mk, Zpz_sc00792.1.g00150.1.sm.mk, Zpz_sc00793.1.g00270.1.am.mkhc, Zpz_sc00794.1.g00230.1.am.mk, Zpz_sc00801.1.g00140.1.sm.mk, Zpz_sc00803.1.g00160.1.am.mkhc, Zpz_sc00804.1.g00310.1.sm.mkhc, Zpz_sc00808.1.g00080.1.am.mk, Zpz_sc00808.1.g00090.1.sm.mk, Zpz_sc00811.1.g00110.1.sm.mk, Zpz_sc00817.1.g00200.1.sm.mkhc, Zpz_sc00819.1.g00040.1.sm.mk, Zpz_sc00821.1.g00140.1.am.mk, Zpz_sc00823.1.g00180.1.sm.mk,
Zpz_sc00829.1.g00040.1.am.mk, Zpz_sc00832.1.g00070.1.sm.mk, Zpz_sc00833.1.g00090.1.am.mk, Zpz_sc00836.1.g00050.1.am.mk, Zpz_sc00843.1.g00140.1.sm.mkhc, Zpz_sc00845.1.g00330.1.sm.mk, Zpz_sc00851.1.g00250.1.am.mk, Zpz_sc00853.1.g00070.1.am.mk, Zpz_sc00858.1.g00040.1.am.mk, Zpz_sc00861.1.g00060.1.am.mk, Zpz_sc00865.1.g00280.1.sm.mk, Zpz_sc00870.1.g00040.1.sm.mkhc, Zpz_sc00873.1.g00110.1.am.mk, Zpz_sc00877.1.g00110.1.am.mk, Zpz_sc00878.1.g00050.1.am.mk, Zpz_sc00880.1.g00180.1.am.mk, Zpz_sc00886.1.g00030.1.sm.mk, Zpz_sc00888.1.g00170.1.am.mkhc, Zpz_sc00888.1.g00190.1.am.mk, Zpz_sc00890.1.g00110.1.sm.mk, Zpz_sc00891.1.g00100.1.sm.mkhc, Zpz_sc00891.1.g00110.1.am.mk, Zpz_sc00892.1.g00120.1.es.mkhc, Zpz_sc00892.1.g00140.1.es.mkhc, Zpz_sc00895.1.g00040.1.am.mk,
Zpz_sc00906.1.g00050.1.sm.mkhc, Zpz_sc00906.1.g00060.1.am.mk, Zpz_sc00906.1.g00130.1.sm.mkhc, Zpz_sc00917.1.g00220.1.am.mk, Zpz_sc00918.1.g00130.1.sm.mk, Zpz_sc00920.1.g00020.1.am.mk, Zpz_sc00927.1.g00110.1.am.mk, Zpz_sc00927.1.g00140.1.am.mk, Zpz_sc00928.1.g00260.1.am.mk, Zpz_sc00929.1.g00150.1.sm.mk, Zpz_sc00935.1.g00240.1.sm.mkhc, Zpz_sc00937.1.g00060.1.es.mkhc, Zpz_sc00937.1.g00180.1.sm.mkhc, Zpz_sc00943.1.g00080.1.am.mk, Zpz_sc00943.1.g00110.1.sm.mk, Zpz_sc00947.1.g00100.1.am.mkhc, Zpz_sc00954.1.g00190.1.sm.mkhc, Zpz_sc00955.1.g00020.1.am.mk, Zpz_sc00970.1.g00140.1.sm.mk, Zpz_sc00970.1.g00150.1.sm.mkhc, Zpz_sc00977.1.g00080.1.sm.mk, Zpz_sc00979.1.g00010.1.am.mk, Zpz_sc00981.1.g00130.1.am.mk, Zpz_sc00992.1.g00180.1.sm.mk, Zpz_sc01005.1.g00150.1.am.mk,
Zpz_sc01011.1.g00110.1.sm.mk, Zpz_sc01011.1.g00120.1.sm.mk, Zpz_sc01015.1.g00050.1.am.mk, Zpz_sc01015.1.g00100.1.sm.mk, Zpz_sc01019.1.g00020.1.sm.mk, Zpz_sc01019.1.g00030.1.sm.mk, Zpz_sc01022.1.g00150.1.am.mk, Zpz_sc01029.1.g00010.1.sm.mkhc, Zpz_sc01032.1.g00170.1.sm.mk, Zpz_sc01033.1.g00040.1.am.mkhc, Zpz_sc01033.1.g00050.1.sm.mk, Zpz_sc01034.1.g00080.1.am.mk, Zpz_sc01036.1.g00060.1.am.mkhc, Zpz_sc01037.1.g00040.1.am.mk, Zpz_sc01040.1.g00090.1.am.mk, Zpz_sc01045.1.g00280.1.am.mk, Zpz_sc01046.1.g00080.1.am.mk, Zpz_sc01052.1.g00040.1.am.mkhc, Zpz_sc01055.1.g00170.1.sm.mkhc, Zpz_sc01063.1.g00040.1.sm.mkhc, Zpz_sc01066.1.g00270.1.am.mk, Zpz_sc01067.1.g00260.1.am.mk, Zpz_sc01071.1.g00140.1.am.mk, Zpz_sc01072.1.g00090.1.am.mk, Zpz_sc01074.1.g00160.1.am.mk
